Butanoate metabolism - Cellulomonas chengniuliangii
KEGG pathway cche00650
Organism: Cellulomonas chengniuliangii (Prokaryotes > Bacteria > Actinomycetota > Cellulomonas)
The steps and any description are KEGG's general ones. This genome's genes are matched to them by orthology.
Class: Metabolism > Carbohydrate metabolism

GABA (gamma-Aminobutyrate) shunt (module M00027, complete in this genome):
(1) L-Glutamate => 4-Aminobutanoate. L-Glutamate <=> 4-Aminobutanoate + CO2 (R00261, EC 4.1.1.15). Catalysed by glutamate decarboxylase: NP064_07510.
(2) 4-Aminobutanoate <=> Succinate semialdehyde. 4-Aminobutanoate + 2-Oxoglutarate <=> Succinate semialdehyde + L-Glutamate (R01648, EC 2.6.1.19). Catalysed by 4-aminobutyrate aminotransferase / (S)-3-amino-2-methylpropionate transaminase / 5-aminovalerate transaminase: gabT (NP064_10225).
(3) Succinate semialdehyde => Succinate. Succinate semialdehyde + NAD+ + H2O <=> Succinate + NADH + H+ (R00713, EC 1.2.1.16). Catalysed by succinate-semialdehyde dehydrogenase / glutarate-semialdehyde dehydrogenase: NP064_10110, NP064_13335. Alternatively: Succinate semialdehyde + NADP+ + H2O <=> Succinate + NADPH + H+ (R00714, EC 1.2.1.16, 1.2.1.79). Catalysed by succinate-semialdehyde dehydrogenase / glutarate-semialdehyde dehydrogenase: NP064_10110, NP064_13335.

Further reactions:
  Acetyl-CoA <=> Acetoacetyl-CoA. 2 Acetyl-CoA <=> CoA + Acetoacetyl-CoA (R00238, EC 2.3.1.9). Catalysed by acetyl-CoA C-acetyltransferase: NP064_01340, NP064_05060.
  Succinate <=> Fumarate. Quinone + Succinate <=> Hydroquinone + Fumarate (R02164, EC 1.3.5.1). Catalysed by succinate dehydrogenase flavoprotein subunit: NP064_02145, sdhA (NP064_04525), NP064_08000; succinate dehydrogenase iron-sulfur subunit: NP064_04520, NP064_07995; succinate dehydrogenase cytochrome b subunit: sdhC (NP064_04535), NP064_08005; succinate dehydrogenase membrane anchor subunit: sdhD (NP064_04530).
  Pyruvate => Acetyl-CoA. Acetyl-CoA + Formate <=> CoA + Pyruvate (R00212, EC 2.3.1.54). Catalysed by formate C-acetyltransferase: pflB (NP064_08650).
  Pyruvate => (S)-2-Acetolactate. (S)-2-Acetolactate + CO2 <=> 2 Pyruvate (R00226, EC 2.2.1.6). Catalysed by acetolactate synthase I/II/III large subunit: NP064_05270; acetolactate synthase I/III small subunit: ilvN (NP064_05280).
  Butanal => Butanoyl-CoA. Butanal + CoA + NAD+ <=> Butanoyl-CoA + NADH + H+ (R01172, EC 1.2.1.10). Catalysed by acetaldehyde dehydrogenase / alcohol dehydrogenase: adhE (NP064_04700).
  Butanoyl-CoA => Crotonoyl-CoA. Butanoyl-CoA + FAD <=> FADH2 + Crotonoyl-CoA (R01175, EC 1.3.8.1). Catalysed by butyryl-CoA dehydrogenase: NP064_08220.

Modules complete in this genome:
  GABA (gamma-Aminobutyrate) shunt (M00027)
